Biotin metabolism - Janibacter melonis
KEGG pathway jme00780
Organism: Janibacter melonis (Prokaryotes > Bacteria > Actinomycetota > Janibacter)
Projected from a reference pathway through KEGG orthologs, so not all of it need apply to this organism.
Class: Metabolism > Metabolism of cofactors and vitamins

Biotin (vitamin H or vitamin B7) is the essential cofactor of biotin-dependent carboxylases, such as pyruvate carboxylase and acetyl-CoA carboxylase. Mammals cannot synthesize biotin, while in bacteria, fungi, and plants it is synthesized from pimelate thioester through different pathways. In E. coli and many organisms, pimelate thioester is derived from malonyl-ACP. The pathway starts with the methylation to malonyl-ACP methyl ester, followed by the fatty acid chain elongation cycle to form pimeloyl-ACP methyl ester, which is then demethylated to form pimeloyl-ACP. Pimeloyl-ACP is converted to biotin through the final four steps in the biotin bicyclic ring assembly, which are conserved among biotin-producing organisms. In B. subtilis, biotin is derived from pimeloyl-ACP formed by oxidative cleavage of long-chain acyl-ACPs. Some bacteria synthesize biotin from pimeloyl-CoA derived from pimelate. Biotin is covalently attached to biotin-dependent carboxylase by biotin protein ligase, also known as holocarboxylase synthase in mammals, to form an active holocarboxylase. After degradation of the biotinylated carboxylase into biocytin, it is further degraded by biotinidase to release free biotin, which is recycled in holocarboxylase synthesis. Biotin is catabolized by beta-oxidation of the valeric acid side chain or oxidation of sulfur in the heterocyclic ring.

Reactions
- Malonyl-[acp] methyl ester => 3-Ketoglutaryl-[acp] methyl ester. Malonyl-[acp] methyl ester + Malonyl-[acyl-carrier protein] <=> 3-Ketoglutaryl-[acp] methyl ester + CO2 + Acyl-carrier protein (R10115, EC 2.3.1.179). Catalysed by 3-oxoacyl-[acyl-carrier-protein] synthase II: fabF (EEW87_005935).
- 3-Ketoglutaryl-[acp] methyl ester => 3-Hydroxyglutaryl-[acp] methyl ester. 3-Ketoglutaryl-[acp] methyl ester + NADPH + H+ <=> 3-Hydroxyglutaryl-[acp] methyl ester + NADP+ (R10116, EC 1.1.1.100). Catalysed by 3-oxoacyl-[acyl-carrier protein] reductase: EEW87_005730, EEW87_007945, EEW87_012130.
- Glutaryl-[acp] methyl ester => 3-Ketopimeloyl-[acp] methyl ester. Glutaryl-[acp] methyl ester + Malonyl-[acyl-carrier protein] <=> 3-Ketopimeloyl-[acp] methyl ester + CO2 + Acyl-carrier protein (R10119, EC 2.3.1.179). Catalysed by 3-oxoacyl-[acyl-carrier-protein] synthase II: fabF.
- 3-Ketopimeloyl-[acp] methyl ester => 3-Hydroxypimeloyl-[acp] methyl ester. 3-Ketopimeloyl-[acp] methyl ester + NADPH + H+ <=> 3-Hydroxypimeloyl-[acp] methyl ester + NADP+ (R10120, EC 1.1.1.100). Catalysed by 3-oxoacyl-[acyl-carrier protein] reductase: EEW87_005730, EEW87_007945, EEW87_012130.
- Biotin => Biotinyl-5'-AMP. ATP + Biotin <=> Diphosphate + Biotinyl-5'-AMP (R01074, EC 6.3.4.15). Catalysed by BirA family transcriptional regulator, biotin operon repressor / biotin---[acetyl-CoA-carboxylase] ligase: EEW87_003820.
- Biotinyl-5'-AMP => Holo-[carboxylase]. Biotinyl-5'-AMP + Apo-[carboxylase] <=> AMP + Holo-[carboxylase] (R05145, EC 6.3.4.15). Catalysed by BirA family transcriptional regulator, biotin operon repressor / biotin---[acetyl-CoA-carboxylase] ligase: EEW87_003820.
